# Protein modification > glycosylation > N-linked glycosylation > DPMS dolichol-phosphate-mannose synthase complex > membrane-anchor component DPMS2

Organism: Helianthus annuus
Source: MapMan bin assignment (PLAZA 5.0)

Genes assigned to this bin (1):
- HanXRQChr17g0538091

Identifier: 18.1.1.2.2
Parent bin: Protein modification > glycosylation > N-linked glycosylation > DPMS dolichol-phosphate-mannose synthase complex
